SNARE interactions in vesicular transport - Empidonax traillii (willow flycatcher)
KEGG pathway etl04130
Organism: Empidonax traillii (willow flycatcher) (Eukaryotes > Animals > Birds > Passeriformes)
The steps and any description are KEGG's general ones. This genome's genes are matched to them by orthology.
Class: Genetic Information Processing > Folding, sorting and degradation

## Interactions and regulation (reference wiring, genes placed by orthology)
Key: -> activation, -| inhibition, => induced expression, =| repressed expression, --- binding, -+- dissociation, ..> indirect effect, -/- lost interaction, ... state change.
VAMP1 group (VAMP1, VAMP3, 114057715 [VAMP2], 114073511 [VAMP2]) -> the complex of SNAP23 + STX1A group (STX1A, STX2, STX3, 114062068 [STX1B_2_3])
VAMP4 -> the complex of SNAP23 + STX1A group
VAMP4 -> the complex of STX16 + STX6 + VTI1A/VTI1B
YKT6 -> the complex of VTI1A/VTI1B + STX8 + STX7
BET1L/BET1 -> the complex of SEC22B + GOSR2
SEC22B -> the complex of BNIP1 + USE1 + STX18

## Genes
STX1A (114068984): syntaxin-1A [K04560]
STX2 (114061032): syntaxin-2 isoform X1 [K08486]
114062068: syntaxin-1A-like [K08486]
STX3 (114063348): syntaxin-3 [K08486]
STX11 (114059592): syntaxin-11 isoform X1 [K08487]
STX19 (114069303): syntaxin-19 [K08487]
STX7 (114064428): syntaxin-7 isoform X1 [K08488]
STX16 (114056216): syntaxin-16 isoform X1 [K08489]
STX17 (114058934): syntaxin-17 [K08491]
STX18 (114063705): syntaxin-18 [K08492]
VTI1A (114057390): vesicle transport through interaction with t-SNAREs homolog 1A isoform X1 [K08493]
VTI1B (114062536): vesicle transport through interaction with t-SNAREs homolog 1B [K08493]
GOSR1 (114061247): Golgi SNAP receptor complex member 1 isoform X1 [K08495]
GOSR2 (114067386): Golgi SNAP receptor complex member 2 isoform X1 [K08496]
BNIP1 (114066540): vesicle transport protein SEC20 [K08497]
STX6 (114062589): syntaxin-6 [K08498]
STX8 (114064102): syntaxin-8 [K08501]
BET1L (114063313): BET1-like protein isoform X1 [K08504]
BET1 (114072782): BET1 homolog [K08504]
USE1 (114067107): vesicle transport protein USE1 [K08507]
SNAP23 (114056477): synaptosomal-associated protein 23 [K08508]
SNAP29 (114061486): synaptosomal-associated protein 29 [K08509]
VAMP1 (114058176): vesicle-associated membrane protein 1 isoform X1 [K08510]
114072448: vesicle-associated membrane protein 8-like [K08512]
VAMP4 (114063546): vesicle-associated membrane protein 4 [K08513]
VAMP7 (114062103): vesicle-associated membrane protein 7 [K08515]
YKT6 (114071693): synaptobrevin homolog YKT6 [K08516]
SEC22B (114063948): vesicle-trafficking protein SEC22b [K08517]
114057715: vesicle-associated membrane protein 2-like [K13504]
114073511: vesicle-associated membrane protein 2 [K13504]
VAMP3 (114060126): vesicle-associated membrane protein 3 [K13505]
